NAD de novo biosynthesis I (from aspartate)

Organism: Eutrema salsugineum
Source: EsalsugineumCyc enzyme list, placed on PMN pathways by enzyme name (computationally predicted pathway/genome database)

Identifier: PYRIDNUCSYN-PWY
Synonyms: nicotinamide adenine dinucleotide biosynthesis
Pathway class: NAD Biosynthesis
Evidence in the reference record: experimental

Summary (from the reference record of this pathway):
General background Nicotinamide adenine dinucleotide (NAD) and its phosphorylated derivative, nicotinamide adenine dinucleotide phosphate (NADP) are two of the most important coenzymes in redox reactions in the cell. Generally, NAD is involved in catabolic reactions, while NADP is involved in anabolic reactions. Because of the positive charge on the nitrogen atom in the nicotinamide ring, the oxidized forms of these compounds are often depicted as NAD+ and NADP+, respectively. Most oxidation reactions in cells are accomplished by the removal of hydrogen atoms. In reactions where NAD or NADP participate, two hydrogen atoms are typically removed from the substrate. During the reduction of NAD+ (or NADP+) the molecule acquires two electrons and one proton, while the second proton is released into the medium. Thus a typical reaction involving NAD is in the form: NAD+ + 2H -> NADH + H+ Additional roles for NAD in the cell have been suggested, including involvement in transcriptional regulation, longevity, and age-associated diseases. In yeast, it has been shown that NAD affects longevity and transcriptional silencing through the regulation of the Sir2p family of NAD-dependent deacetylases [PMID 12648681, 14724176]. NAD is synthesized via two major pathway families in both prokaryotic and eukaryotic systems; the de novo pathway, and the salvage pathway. About this pathway As a general rule, most prokaryotes utilize the aspartate de novo pathway, in which the nicotinate moiety of NAD is synthesized from aspartate [PMID 11153263], while in eukaryotes, the de novo pathway starts with tryptophan [PMID 12062417] (NAD de novo biosynthesis II (from tryptophan)). The first attempt to elucidate a procaryotic pathway to NAD was reported by Ortega and Brown in 1960 [PMID 13731310]. They implicated (incorrectly) glycerol and a dicarboxylic acid as precursors in the synthesis of the pyridine ring of NAD in E. coli. Subsequent work by Chandler et al. [PMID 4321550] established that L-aspartate is the dicarboxylic acid precursor. Suzuki et al., in 1973, established that the three carbon precursor is dihydroxyacetone phosphate (DHAP) and not glycerol [PMID 4351074]. In addition, Andreoli et al demonstrated that quinolinate was a key intermediate in this pathway [PMID 14013029]. Eventually it became clear that quinolinate is indeed a precursor, not only in this pathway, but in all known NAD biosynthetic pathways. In plants: In plants current evidence strongly supports the NAD biosynthetic route from L-aspartate. However, the finding of gene homologs encoding enzymes of the early steps in the kynurenine pathway (NAD de novo biosynthesis II (from tryptophan) in the genome sequence of rice (Oryza sativa) does not rule out this pathway in monocotyledones and remains to be further investigated [PMID 16698895] [PMID 14977569]. The genome of the dicotyledonous plant Arabidopsis thaliana contains homologs to all genes that encode enzymatic steps in the corresponding bacterial pathway (this pathway). Many of those homologous sequences are found in cDNA databases [PMID 14593172] which indicates their transcription and functional role as protein encoding genes. The first reaction is the conversion of L-aspartate to iminoaspartate catalyzed by the L-aspartate oxidase (AO). This enzyme has been partially purified from cotton [PMID 6338879]. The cDNA has also been isolated from Arabidopsis thaliana and its molecular function confirmed through functional complementation of L-aspartate oxidase deficient E. coli mutants (nadB-) [PMID 16698895]. It should be pointed out that the catalyzed reaction differs from the enzyme of the same name, assigned to EC 1.4.3.16, which deaminates L-aspartate forming oxaloacetate and NH3. Comparable to the L-aspartate oxidase of Arabidopsis thaliana the quinolinate synthase (QS) of this plant has been identified using a genomic approach. It could be demonstrated that the recombinant protein complemented quinolinate synthase deficient E. coli mutants (nadA-) as well as the embryo-lethal phenotype of the homozygous allele in Arabidopsis [PMID 16698895]. The third reaction in the early steps of NAD biosynthesis from L-aspartate is catalyzed by quinolinate phosphoribosyltransferase (QPRtase) which has been isolated and characterized from different plants [PMID 4422841] [PMID 11198422] [PMID 16698895]. The enzyme catalyzes the formation of nicotinate mononucleotide (NaMN) the first intermediate that is also a component of the NAD recycling cycle [PMID 16714307]. The activity of the last two enzymes of the pathway, nicotinic-acid mononucleotide adenylyltransferase (NaMN-AT) and NAD synthase (NAD-S) has been determined in tobacco. For Arabidopsis thaliana those enzymes have been shown to exist as homologs in the genome, each of them encoded by a single gene [PMID 16698895] [PMID 14977569] but their biochemical function remains to be confirmed.

Steps:
1. L-aspartate + dioxygen => H+ + 2-iminosuccinate + hydrogen peroxide (EC 1.4.3.16; L-ASPARTATE-OXID-RXN)
   enzyme: L-aspartate oxidase, encoded by THHALV10015655M.G
2. 2-iminosuccinate + glycerone phosphate => quinolinate + 2 H2O + phosphate (EC 2.5.1.72; QUINOLINATE-SYNTHA-RXN)
   enzyme: quinolinate synthase, encoded by THHALV10012812M.G
3. 5-phospho-α-D-ribose 1-diphosphate + quinolinate + 2 H+ => β-nicotinate D-ribonucleotide + diphosphate + CO2 (EC 2.4.2.19; QUINOPRIBOTRANS-RXN)
   enzyme: quinolinate phosphoribosyltransferase (decarboxylating), encoded by THHALV10000908M.G
4. β-nicotinate D-ribonucleotide + ATP + H+ => nicotinate adenine dinucleotide + diphosphate (EC 2.7.7.18; NICONUCADENYLYLTRAN-RXN)
   enzyme: nicotinate-mononucleotide adenylyltransferase, encoded by THHALV10015421M.G
5. ammonium + ATP + nicotinate adenine dinucleotide => H+ + AMP + diphosphate + NAD+ (EC 6.3.1.5; NAD-SYNTH-NH3-RXN)
   no enzyme is linked to this step in the database
6. ATP + nicotinate adenine dinucleotide + L-glutamine + H2O => H+ + L-glutamate + AMP + diphosphate + NAD+ (EC 6.3.5.1; NAD-SYNTH-GLN-RXN)
   enzyme: NAD+ synthetase, glutamine dependent, encoded by THHALV10011266M.G
   follows step 4

Genes (5): THHALV10015655M.G, THHALV10012812M.G, THHALV10000908M.G, THHALV10015421M.G, THHALV10011266M.G
